Selenocompound metabolism - Amycolatopsis coloradensis
KEGG pathway acor00450
Organism: Amycolatopsis coloradensis (Prokaryotes > Bacteria > Actinomycetota > Amycolatopsis)
Derived from the reference map by orthology, which does not show that the pathway is active here.
Only part of this genome's gene assignments is listed here.
Class: Metabolism > Metabolism of other amino acids

## Reactions
- Selenate => Adenylyl selenate. ATP + Selenate <=> Diphosphate + Adenylyl selenate (R04929, EC 2.7.7.4). Catalysed by bifunctional enzyme CysN/CysC: cysC (LCL61_31200); sulfate adenylyltransferase subunit 1: LCL61_03415; sulfate adenylyltransferase subunit 2: cysD (LCL61_03410), cysD (LCL61_31195).
- Selenohomocysteine => L-Selenomethionine. Selenohomocysteine + 5-Methyltetrahydropteroyltri-L-glutamate <=> L-Selenomethionine + Tetrahydropteroyltri-L-glutamate (R09365, EC 2.1.1.13, 2.1.1.14). Catalysed by 5-methyltetrahydrofolate--homocysteine methyltransferase: metH (LCL61_14970); 5-methyltetrahydropteroyltriglutamate--homocysteine methyltransferase: metE (LCL61_31075).
